(R)-pantothenate biosynthesis in Kibdelosporangium phytohabitans

Class: Cofactor biosynthesis. Proteins placed by automatic annotation (unreviewed entries).

Sub-pathway: (R)-pantoate from 3-methyl-2-oxobutanoate
Step 1 of 2: 3-methyl-2-oxobutanoate hydroxymethyltransferase (EC 2.1.2.11). Genes: panB (AOZ06_07515, A0A0N9HXI8)
  (6R)-5,10-methylene-5,6,7,8-tetrahydrofolate + 3-methyl-2-oxobutanoate + H2O = 2-dehydropantoate + (6S)-5,6,7,8-tetrahydrofolate [RHEA:11824]
Step 2 of 2: 2-dehydropantoate 2-reductase (EC 1.1.1.169). Genes: AOZ06_19280 (A0A0N9HP45)
  (R)-pantoate + NADP(+) = 2-dehydropantoate + NADPH + H(+) [RHEA:16233]

Sub-pathway: beta-alanine from L-aspartate
Step 1 of 1: aspartate 1-decarboxylase (EC 4.1.1.11). Genes: panD (AOZ06_18195, A0A0N9HUD7), panD (AOZ06_02240, A0A0N9HUU2)
  L-aspartate + H(+) = beta-alanine + CO2 [RHEA:19497]

Sub-pathway: (R)-pantothenate from (R)-pantoate and beta-alanine
Step 1 of 1: pantoate--beta-alanine ligase (AMP-forming) (EC 6.3.2.1). Genes: panC (AOZ06_02235, A0A0N9HV24)
  (R)-pantoate + beta-alanine + ATP = (R)-pantothenate + AMP + diphosphate + H(+) [RHEA:10912]
